One subsystem of AGORA2 Parabacteroides johnsonii CL02T12C29, a genome-scale metabolic model of Parabacteroides johnsonii CL02T12C29, version 2.01: 35 reactions and 24 genes.
Reactions are grouped by the subsystem they have in other AGORA2 strains.

- 5-Aminoimidazole + CO2 ⇌ 4-Amino-5-imidazolecarboxylic acid + H+ in the cytoplasm. 5-Amino-4-imidazole carboxylate synthase, encoded by WP_008157496.1.
- H2O + NAD+ + o-Formylbenzoic acid ⇌ 2 H+ + NADH + Phthalate in the cytoplasm. 2-carboxybenzaldehyde dehydrogenase, encoded by HMPREF1077_RS09200 or WP_008146330.1.
- 2-Hydroxy-6-oxo-6-(2-carboxyphenyl)-hexa-2,4-dienoate + H2O ⇌ H+ + 2-Oxopent-4-enoate + Phthalate in the cytoplasm. 2-Hydroxy-6-oxo-6-(2-carboxyphenyl)-hexa-2,4-dienoate hydrolase, encoded by HMPREF1077_RS15200.
- 2-Hydroxy-6-oxo-(2-aminophenyl)-hexa-2,4-dienoate + H2O ⇌ anthranilate + H+ + 2-Oxopent-4-enoate in the cytoplasm. 2-Hydroxy-6-oxo-(2-aminophenyl)-hexa-2,4-dienoate benzoylhydrolase, encoded by HMPREF1077_RS15200.
- 2-Hydroxy-6-oxo-octa-2,4-dienoate + H2O ⇌ H+ + 2-Oxopent-4-enoate + Propionate in the cytoplasm. 2-Hydroxy-6-oxo-octa-2,4-dienoate acylhydrolase, encoded by HMPREF1077_RS15200.
- Cyclohexylamine + H2O + O2 → Cyclohexanone + Hydrogen peroxide + Ammonium in the cytoplasm. Cyclohexylamine:oxygen oxidoreductase (deaminating), encoded by HMPREF1077_RS07970 or WP_008146789.1.
- 2-Hydroxymuconate semialdehyde + CO2 ⇌ 3-Carboxy-2-hydroxymuconate semialdehyde + H+ in the cytoplasm. 3-Carboxy-2-hydroxymuconate semialdehyde decarboxylase, encoded by WP_008157496.1.
- Bis(4-chlorophenyl)methane + CO2 ⇌ Bis(4-chlorophenyl)acetate + H+ in the cytoplasm. Bis(4-chlorophenyl)methane carboxylase, encoded by WP_008157496.1.
- Cyclopropylmelamine + H2O + H+ ⇌ N-Cyclopropylammeline + Ammonium in the cytoplasm. Cyromazine hydrolase, encoded by HMPREF1077_RS03725.
- N-Cyclopropylammeline + H2O + H+ ⇌ N-Cyclopropylammelide + Ammonium in the cytoplasm. N-Cyclopropylammeline Hydrolase, encoded by HMPREF1077_RS03725.
- N-Cyclopropylammelide + H2O + H+ ⇌ Cyanuric acid + Cyclopropylamine in the cytoplasm. N-Cyclopropylammelide Hydrolase, encoded by HMPREF1077_RS03725.
- Dichloromethane + H2O ⇌ 2 Hydrochloric Acid + formaldehyde in the cytoplasm. Dichloromethane chloride-lyase (chloride-hydrolysing), encoded by HMPREF1077_RS06010.
- formaldehyde + Mycothiol + NAD+ ⇌ H+ + NADH + S-Formylmycothiol in the cytoplasm. formaldehyde:NAD+ oxidoreductase (mycothiol-formylating), encoded by HMPREF1077_RS09200 or WP_008146330.1.
- 5,6-Dihydro-5-fluorouracil + H2O ⇌ alpha-Fluoro-beta-ureidopropionic acid + H+ in the cytoplasm. 5,6-dihydro-5-fluorouracil amidohydrolase, encoded by HMPREF1077_RS12360 or HMPREF1077_RS14325.
- 5-Deoxy-5-fluorocytidine + H2O + H+ ⇌ 5-Deoxy-5-fluorouridine + Ammonium in the cytoplasm. 5-deoxy-5-fluorocytidine aminohydrolase, encoded by HMPREF1077_RS03835.
- 5-Fluorodeoxyuridine + ATP ⇌ 5-Fluorodeoxyuridine monophosphate + ADP in the cytoplasm. ATP:5-fluorodeoxyuridine 5-phosphotransferase, encoded by WP_008148283.1.
- 5-Fluorouracil + H+ + 5-Phospho-alpha-D-ribose 1-diphosphate ⇌ 5-Fluorouridine monophosphate + Diphosphate in the cytoplasm. 5-fluorouridine monophosphate:diphosphate phospho-alpha-D-ribosyl-transferase, encoded by HMPREF1077_RS06410 or HMPREF1077_RS12755 or WP_008154362.1 or WP_008147957.1 or WP_008157283.1.
- ATP + Guanidinoethyl methyl phosphate ⇌ ADP + H+ + N-Phosphoguanidinoethyl methyl phosphate in the cytoplasm. ATP:guanidinoethyyl-methyl-phosphate phosphotransferase, encoded by HMPREF1077_RS11375.
- H+ + 2-Hydroxy-1,3-benzenedicarboxylic acid ⇌ CO2 + Salicylic acid, o-Hydroxybenzoic acid in the cytoplasm. 2-Hydroxyisophthalate Decarboxylase, encoded by WP_008157496.1.
- 2-Hydroxy-4-hydroxymethyl-benzaldehyde + H2O + NAD+ ⇌ 4-Hydroxymethylsalicylate + 2 H+ + NADH in the cytoplasm. 4-Hydroxymethylsalicylaldehyde: NAD+ Oxidoreductase, encoded by HMPREF1077_RS09200 or WP_008146330.1.
- 1-Hydroxy-2-naphthaldehyde + H2O + NAD+ ⇌ 1-Hydroxy-2-naphthoate + 2 H+ + NADH in the cytoplasm. 1-Hydroxy-2-naphthaldehyde: NAD+ Oxidoreductase, encoded by WP_008146330.1 or HMPREF1077_RS09200.
- 4-Isopropenyl-2-ketocyclohexane-1-carboxyl-CoA + H2O ⇌ 3-Isopropenylpimelyl-CoA + H+ in the cytoplasm. 4-Isopropenyl-2-oxy-cyclohexanecarboxyl-CoA Hydrolase, encoded by HMPREF1077_RS15200.
- ATP + Deoxy-5-methylcytidylate ⇌ 5-Methyldeoxycytidine diphosphate + ADP in the cytoplasm. ATP:5-methyldeoxycytidine-5-phosphate phosphotransferase, encoded by WP_008146293.1.
- H2O + 2-Hydroxy-3-methylbenzaldehyde + NAD+ ⇌ 3-Methylsalicylate + 2 H+ + NADH in the cytoplasm. 3-Methylsalicylaldehyde: NAD+ Oxidoreductase, encoded by WP_008146330.1 or HMPREF1077_RS09200.
- Thiopurine + 2 H2O + 2 O2 → 6-Thiourate + 2 Hydrogen peroxide in the cytoplasm. 6-mercaptopurin:oxygen oxidoreductase, encoded by WP_008154013.1.
- 1-Naphthaldehyde + H2O + NAD+ ⇌ alpha-Naphthoic acid + 2 H+ + NADH in the cytoplasm. 1-Naphthaldehyde: NAD+ Oxidoreductase, encoded by WP_008146330.1 or HMPREF1077_RS09200.
- 2-Naphthaldehyde + H2O + NAD+ ⇌ beta-Naphthoic acid + 2 H+ + NADH in the cytoplasm. 2-Naphthaldehyde: NAD+ Oxidoreductase, encoded by HMPREF1077_RS09200 or WP_008146330.1.
- 6-Ketoxycyclohex-1-ene-1-carboxyl-CoA + 2 H2O ⇌ 3-Hydroxypimelyl-CoA + H+ in the cytoplasm. 6-oxocyclohex-1-ene-1-carbonyl-CoA hydrolase (decyclizing), encoded by HMPREF1077_RS15200.
- 6-Oxo-2-hydroxy-7-(4-chlorophenyl)-3,8,8-trichloroocta-2E,4E,7E- trienoate + H2O ⇌ 2-(4-Chlorophenyl)-3,3-dichloropropenoate + H+ + 2-Hydroxy-3-chloropenta-2,4-dienoate in the cytoplasm. 6-Oxo-2-hydroxy-7-(4-chlorophenyl)-3,8,8-trichloroocta-2E,4E,7E-trienoate hydrolase, encoded by HMPREF1077_RS15200.
- H2O + Penicillin ⇌ H+ + Penicilloic acid in the cytoplasm. Penicillin hydrolase, encoded by HMPREF1077_RS14325 or HMPREF1077_RS12360.
- H2O + Penicillin G → Benzylpenicilloic acid + H+ in the cytoplasm. Penicillin G Hydrolase, encoded by HMPREF1077_RS12360 or HMPREF1077_RS14325.
- H2O + Paraoxon ⇌ 4-nitrophenolate + Diethylphosphoric acid + H+ in the cytoplasm. Paraoxon Hydrolase, encoded by WP_008146960.1 or HMPREF1077_RS07490.
- H2O + Parathion ⇌ 4-nitrophenolate + Diethylthiophosphoric acid + H+ in the cytoplasm. Parathion Hydrolase, encoded by WP_008146960.1 or HMPREF1077_RS07490.
- 6-Thioinosine 5-monophosphate + H2O + NAD+ ⇌ 6-Thioxanthine 5-monophosphate + H+ + NADH in the cytoplasm. 6-thioinosine 5-monophosphate:NAD+ oxidoreductase, encoded by WP_008156888.1.
- ATP + Viomycin ⇌ ADP + H+ + O-Phosphoviomycin in the cytoplasm. ATP:viomycin O-phosphotransferase, encoded by WP_008152545.1.

Subsystem: Xenobiotics metabolism